Triacylglycerol biosynthesis in Actinocorallia herbida

Class: Glycerolipid metabolism. Proteins placed by automatic annotation (unreviewed entries).

Member: diacylglycerol O-acyltransferase (EC 2.3.1.20). Genes: EDD29_1236 (A0A3N1CST1), EDD29_7443 (A0A3N1D8C2)
  an acyl-CoA + a 1,2-diacyl-sn-glycerol = a triacyl-sn-glycerol + CoA [RHEA:10868]
